Pyruvate metabolism in Acyrthosiphon pisum
Subsystem of Path2Models BMID000000140327, a genome-scale metabolic model of Acyrthosiphon pisum. It holds 30 reactions and 41 genes.
The model assigns no subsystems; reactions are grouped by the KEGG pathway of their KEGG reaction, so a group may be only a fragment of its pathway. Arrows are two-way because the pipeline did not curate directions.

1. Succinate:ubiquinone oxidoreductase (MNXR35686_i), EC 1.3.5.1
   succinate(2-) + Ubiquinone <-> Ubiquinol + fumarate(2-)  (intracellular)
   Genes: Sdhb or LOC100165770 or LOC100165798 or LOC100166213 or SdhA

2. (S)-malate hydro-lyase (fumarate-forming) (MNXR2338_i), EC 4.2.1.2
   H2O + fumarate(2-) <-> (S)-malate  (intracellular)
   Genes: LOC100166380

3. (S)-malate:NAD+ oxidoreductase (MNXR3464_i), EC 1.1.1.299, 1.1.1.37, 1.1.1.38
   H(+) + NADH(2-) + oxaloacetate <-> NAD(+) + (S)-malate  (intracellular)
   Genes: Mdh2 or LOC100163431

4. (S)-Malate:NADP+ oxidoreductase(oxaloacetate-decarboxylating) (MNXR3471_i), EC 1.1.1.38, 1.1.1.39, 1.1.1.40, 4.1.1.3
   CO(2) + pyruvate + NADPH <-> NADP(+) + (S)-malate  (intracellular)
   Genes: LOC100163010 or LOC100165091

5. (S)-malate:NAD+ oxidoreductase (decarboxylating) (MNXR3470_i), EC 1.1.1.38, 1.1.1.39, 1.1.1.40, 4.1.1.3
   NAD(+) + (S)-malate <-> NADH(2-) + CO(2) + pyruvate  (intracellular)
   Genes: LOC100163010 or LOC100165091

6. pyruvate:thiamin diphosphate acetaldehydetransferase (decarboxylating) (MNXR59103_i), EC 1.2.4.1, 2.2.1.6, 4.1.1.1
   H(+) + H(+) + pyruvate + Thiamine diphosphate <-> CO(2) + 2-Hydroxyethyl-ThPP  (intracellular)
   Genes: LOC100161397 or LOC100164251 or LOC100167586

7. R03270 (MNXR59470_i), EC 1.2.4.1
   H(+) + [Dihydrolipoyllysine-residue acetyltransferase] S-acetyldihydrolipoyllysine + Thiamine diphosphate <-> 2-Hydroxyethyl-ThPP + Enzyme N6-(lipoyl)lysine  (intracellular)
   Genes: LOC100161397 or LOC100164251 or LOC100167586

8. enzyme N6-(dihydrolipoyl)lysine:NAD+ oxidoreductase (MNXR60456_i), EC 1.8.1.4
   H(+) + NADH(2-) + Enzyme N6-(lipoyl)lysine <-> dihydrolipoylprotein + NAD(+)  (intracellular)
   Genes: LOC100162429 or LOC100162331 or Ogdh

9. acetyl-CoA:enzyme N6-(dihydrolipoyl)lysine S-acetyltransferase (MNXR15075_i), EC 2.3.1.12
   dihydrolipoylprotein + acetyl-CoA(4-) <-> CoA + [Dihydrolipoyllysine-residue acetyltransferase] S-acetyldihydrolipoyllysine  (intracellular)
   Genes: muc or LOC100167278

10. Acetaldehyde:NAD+ oxidoreductase (MNXR657_i), EC 1.17.1.4, 1.2.1.18, 1.2.1.19, 1.2.1.21, 1.2.1.22, 1.2.1.24, 1.2.1.28, 1.2.1.3, 1.2.1.31, 1.2.1.32, 1.2.1.36, 1.2.1.39, 1.2.1.41, 1.2.1.46, 1.2.1.47, 1.2.1.48, 1.2.1.5, 1.2.1.69, 1.2.1.8, 1.5.1.12
   H2O + acetaldehyde + NAD(+) <-> 2 H(+) + NADH(2-) + acetate  (intracellular)
   Genes: Aldh7A1 or LOC100162800 or Aldh

11. ATP:acetate adenylyltransferase (MNXR56306_i), EC 6.2.1.1
   H(+) + acetate + ATP <-> diphosphate(3-) + acetyl AMP  (intracellular)
   Genes: AcCoAS

12. acetyl adenylate:CoA acetyltransferase (MNXR56276_i), EC 6.2.1.1
   H(+) + AMP + acetyl-CoA(4-) <-> CoA + acetyl AMP  (intracellular)
   Genes: AcCoAS

13. Acetaldehyde:NADP+ oxidoreductase (MNXR658_i), EC 1.2.1.3, 1.2.1.4, 1.2.1.5
   H2O + NADP(+) + acetaldehyde <-> 2 H(+) + acetate + NADPH  (intracellular)
   Genes: Aldh7A1 or LOC100162800 or Aldh

14. Acetyl phosphate phosphohydrolase (MNXR461_i), EC 3.6.1.7
   H2O + acetyl phosphate(2-) <-> H(+) + acetate + phosphate  (intracellular)
   Genes: LOC100160410 or LOC100160582

15. Acetate:CoA ligase (ADP-forming) (MNXR9724_i), EC 6.2.1.13
   CoA + acetate + ATP <-> acetyl-CoA(4-) + ADP + phosphate  (intracellular)
   Genes: AcCoAS

16. Acetyl-CoA:acetyl-CoA C-acetyltransferase (MNXR341_i), EC 2.3.1.16, 2.3.1.9
   CoA + acetoacetyl-CoA(4-) <-> 2 acetyl-CoA(4-)  (intracellular)
   Genes: Acat1 or LOC100162815 or LOC100165942

17. Acetyl-CoA:carbon-dioxide ligase (ADP-forming) (MNXR358_i), EC 6.4.1.2
   H(+) + malonyl-CoA(5-) + ADP + phosphate <-> acetyl-CoA(4-) + ATP + bicarbonate  (intracellular)
   Genes: ACC

18. Pyruvate:carbon-dioxide ligase (ADP-forming) (MNXR4112_i), EC 6.4.1.1
   pyruvate + ATP + bicarbonate <-> H(+) + oxaloacetate + ADP + phosphate  (intracellular)
   Genes: PCB

19. GTP:oxaloacetate carboxy-lyase (adding GTP;phosphoenolpyruvate-forming) (MNXR55831_i), EC 4.1.1.32
   H(+) + oxaloacetate + GTP <-> CO(2) + GDP(2-) + phosphoenolpyruvate  (intracellular)
   Genes: LOC100160700

20. ITP:oxaloacetate carboxy-lyase (adding ITP; phosphoenolpyruvate-forming) (MNXR57656_i), EC 4.1.1.32, 4.1.1.49
   H(+) + CO(2) + phosphoenolpyruvate + IDP <-> ITP(3-) + oxaloacetate  (intracellular)
   Genes: LOC100160700

21. ATP:oxaloacetate carboxy-lyase (transphosphorylating;phosphoenolpyruvate-forming) (MNXR4383_i), EC 4.1.1.49
   CO(2) + ADP + phosphoenolpyruvate <-> ATP + oxaloacetate  (intracellular)
   Genes: LOC100160700

22. phosphate:oxaloacetate carboxy-lyase (adding phosphate;phosphoenolpyruvate-forming) (MNXR4381_i), EC 4.1.1.31
   H(+) + oxaloacetate + phosphate <-> CO(2) + H2O + phosphoenolpyruvate  (intracellular)
   Genes: LOC100160700

23. pyruvate:ferredoxin 2-oxidoreductase (CoA-acetylating) (MNXR56605_i), EC 1.2.7.-, 1.2.7.1
   H(+) + CO(2) + reduced ferredoxin + acetyl-CoA(4-) <-> CoA + oxidized ferredoxin + pyruvate  (intracellular)
   Genes: muc or LOC100161397 or LOC100162429 or LOC100164251 or LOC100167278 or LOC100167586

24. ATP:pyruvate 2-O-phosphotransferase (MNXR4545_i), EC 2.7.1.40
   pyruvate + ATP <-> H(+) + ADP + phosphoenolpyruvate  (intracellular)
   Genes: LOC100161533 or LOC100568549 or LOC100573755 or Awd1 or Awd2 or LOC100168200 or LOC100570957 or LOC100569517

25. ATP:pyruvate,water phosphotransferase (MNXR4414_i), EC 2.7.9.2
   H2O + pyruvate + ATP <-> 2 H(+) + AMP + phosphoenolpyruvate + phosphate  (intracellular)
   Genes: LOC100569517 or LOC100161533 or LOC100568549 or LOC100573755

26. NTP:pyruvate O2-phosphotransferase (MNXR15015_i), EC 2.7.1.40
   pyruvate + ribonucleoside triphosphate <-> ribonucleoside diphosphate + phosphoenolpyruvate  (intracellular)
   Genes: LOC100161533 or LOC100568549 or LOC100573755 or LOC100569517

27. Acetyl-CoA:formate C-acetyltransferase (MNXR4175_i), EC 1.97.1.4, 2.3.1.54
   CoA + pyruvate <-> acetyl-CoA(4-) + formate  (intracellular)
   Genes: muc or LOC100161397 or LOC100162429 or LOC100164251 or LOC100167278 or LOC100167586

28. oxaloacetate carboxy-lyase (pyruvate-forming) (MNXR3932_i), EC 1.1.1.38, 1.1.1.40, 4.1.1.-, 4.1.1.3
   H(+) + oxaloacetate <-> CO(2) + pyruvate  (intracellular)
   Genes: PCB

29. (R)-Lactaldehyde:NAD+ oxidoreductase (MNXR646_i), EC 1.1.1.21, 1.1.1.78, 1.1.1.79
   H(+) + NADH(2-) + methylglyoxal <-> NAD(+) + (R)-lactaldehyde  (intracellular)
   Genes: LOC100160394 or LOC100167268

30. (R)-S-Lactoylglutathione hydrolase (MNXR2772_i), EC 3.1.2.6
   H(+) + (R)-lactate + glutathione <-> (R)-S-lactoylglutathionate(1-) + H2O  (intracellular)
   Genes: tzn